Organism: Calotropis gigantea
Source: CgiganteaCyc enzyme list, placed on PMN pathways by enzyme name (computationally predicted pathway/genome database)
The source copy stores no step order; order and directions below are inferred from shared metabolites.

Reaction steps:
1. H2O + 3-phospho-D-glycerate => D-glycerate + phosphate (EC 3.1.3.38; location: periplasm (sensu Gram-negative Bacteria))
   no enzyme is linked to this step in the database
2. D-glycerate + NAD(P)+ <=> hydroxypyruvate + NAD(P)H + H+ (EC 1.1.1.81)
   enzyme: hydroxypyruvate reductase, encoded by CAL_G006197, CAL_G003152, CAL_G013120
3. glycine + hydroxypyruvate <=> glyoxylate + L-serine (EC 2.6.1.45)
   enzyme: serine-glyoxylate aminotransferase, encoded by CAL_G015172
4. L-alanine + hydroxypyruvate <=> pyruvate + L-serine (EC 2.6.1.51)
   no enzyme is linked to this step in the database
   follows step 2

Genes (4): CAL_G006197, CAL_G003152, CAL_G013120, CAL_G015172

This is the pathway L-serine biosynthesis II

Identifier: PWY-8011
Synonyms: glycerate–serine pathway
Pathway class: L-serine Biosynthesis
Linked pathways: 3-phospho-D-glycerate -> glycolysis IV (plant cytosol)
Expected taxonomic range: Viridiplantae
Expected taxonomic range: Viridiplantae
References: PMID 29593770, 10970181, 9177031, 21205613, 23098902, 13385257, 4315933

Summary (from the reference record of this pathway):
General Background L-serine biosynthesis is a major metabolic pathway in many organisms. Its end product, L-serine, is not only used in protein synthesis, but also as a precursor for the biosynthesis of glycine, cysteine, tryptophan, and phospholipids. In addition, it directly or indirectly serves as a source of one-carbon units for the biosynthesis of various compounds. Three different L-serine biosynthetic pathways operate in plants. The best studied pathway occurs in relation to photorespiration, where serine is formed from two molecules of glycine. Another pathway, which operates in plastids and forms 3-phosphooxypyruvate as an intermediate, is described in L-serine biosynthesis I. The third pathway, described here, is initiated in the cytosol and involves a (R)-glycerate intermediate. Sbout This Pathway The glycerate–serine pathway is initiated in the cytosol by the enzyme EC 3.1.3.38, 3-phosphoglycerate phosphatase (PGA phosphatase). This enzyme, which has been described in 1971 [PMID 10970181], has not been studied since and the gene encoding it is not known yet. The enzyme has a broad specificity, but 3-phospho-D-glycerate is its preferred substrate. It is confined to the cytosol and is active at low pH (optimum pH 5.9). Its activity was found high in a C4 plant (sorghum), where serine formation via the photorespiratory pathway is very limited due to a low or absent photorespiration. So far PGA phosphatase has only been reported from plants. The second step of the pathway is catalyzed by isoforms of glycerate dehydrogenase/hydroxypyruvate reductases (HPRs). Three isoforms of hydroxypyruvate reductase have been described in plants - a peroxisomal form (HPR1) [PMID 9177031], a cytosolic form (HPR2) [PMID 3548703, 3281657, 16667010, 2039466, 18952776], and a plastidal form (HPR3) [PMID 16666441, 21205613]. While the cytosolic isoform is the most relevant to this cytosolic pathway, it is not impossible that the pathway occurs under certain conditions also in the peroxisome or plastid [PMID 29593770]. Enzymes catalyzing the last step of the pathway, aminotransferases that form L-serine from hydroxypyruvate, exist in the peroxisome, cytosol and plastid [PMID 21205613]. The reaction can proceed with either L-alanine (EC 2.6.1.51, serine—pyruvate transaminase) or glycine (EC 2.6.1.45, serine—glyoxylate transaminase) as the amino group donor. The Arabidopsis enzyme AGT1, which is classified as EC 2.6.1.14, asparagine—oxo-acid transaminase, can transaminate hydroxypyruvate using L-alanine, L-asparagine, glycine and other amino acids [PMID 23098902]. While the first enzyme of the pathway has so far been described only from plants, the later steps of the pathway, resulting in the production of L-serine from (R)-glycerate, have been described from animals [PMID 13385257] and bacteria [PMID 4315933].
